A KEGG organism pathway
Organism: Deinococcus grandis (Prokaryotes > Bacteria > Deinococcota > Deinococcus)
Projected from a reference pathway through KEGG orthologs, so not all of it need apply to this organism.

## Reactions
* L-Alanine <=> D-Alanine (R00401, EC 5.1.1.1). Catalysed by alanine racemase: alr (DEGR_18290).
* D-Alanine => D-Alanyl-D-alanine. ATP + 2 D-Alanine <=> ADP + Orthophosphate + D-Alanyl-D-alanine (R01150, EC 6.3.2.4). Catalysed by D-alanine-D-alanine ligase: ddl (DEGR_25680).
* D-Glutamine => D-Glutamate. D-Glutamine + H2O <=> D-Glutamate + Ammonia (R01579, EC 3.5.1.2). Catalysed by phosphoribosylformylglycinamidine synthase subunit PurQ / glutaminase: purQ (DEGR_03030).
* D-Glutamate => UDP-N-acetylmuramoyl-L-alanyl-D-glutamate. ATP + UDP-N-acetylmuramoyl-L-alanine + D-Glutamate <=> ADP + Orthophosphate + UDP-N-acetylmuramoyl-L-alanyl-D-glutamate (R02783, EC 6.3.2.9). Catalysed by UDP-N-acetylmuramoylalanine--D-glutamate ligase: murD (DEGR_10630).
* N-Acetyl-D-glutamate <=> N-Acetyl-L-glutamate (R13097, EC 5.1.1.25). Catalysed by L-Ala-D/L-Glu epimerase / N-acetyl-D-glutamate racemase: DEGR_15830, DEGR_21850.
* L-Glutamate <=> D-Glutamate (R00260, EC 5.1.1.3). Catalysed by glutamate racemase: murI (DEGR_03520).
* meso-2,6-Diaminoheptanedioate => L-Lysine. meso-2,6-Diaminoheptanedioate <=> L-Lysine + CO2 (R00451, EC 4.1.1.20). Catalysed by diaminopimelate decarboxylase: lysA (DEGR_08940).

This pathway is D-Amino acid metabolism - Deinococcus grandis.
KEGG pathway dga00470
Class: Metabolism > Metabolism of other amino acids
